A KEGG organism pathway
Organism: Ancylobacter polymorphus (Prokaryotes > Bacteria > Alphaproteobacteria > Ancylobacter)
The steps and any description are KEGG's general ones. This genome's genes are matched to them by orthology.

Reaction sequence 1
1. D-Glucose 1-phosphate => dTDP-glucose. dTTP + D-Glucose 1-phosphate <=> Diphosphate + dTDP-glucose (R02328, EC 2.7.7.24). Catalysed by glucose-1-phosphate thymidylyltransferase: rfbA (K9D25_02470).
2. dTDP-glucose => dTDP-4-oxo-6-deoxy-D-glucose. dTDP-glucose <=> dTDP-4-oxo-6-deoxy-D-glucose + H2O (R06513, EC 4.2.1.46). Catalysed by dTDP-glucose 4,6-dehydratase: rfbB (K9D25_02480).
3. dTDP-4-oxo-6-deoxy-D-glucose <=> dTDP-4-dehydro-beta-L-rhamnose (R06514, EC 5.1.3.13). Catalysed by dTDP-4-dehydrorhamnose 3,5-epimerase: rfbC (K9D25_02485).
4. dTDP-4-dehydro-beta-L-rhamnose => dTDP-L-rhamnose. dTDP-L-rhamnose + NADP+ <=> dTDP-4-dehydro-beta-L-rhamnose + NADPH + H+ (R02777, EC 1.1.1.133). Catalysed by dTDP-4-dehydrorhamnose reductase: rfbD (K9D25_02475).

Compounds on the reference map, across all species
D-Glucose 1-phosphate; dTDP-4-dehydro-beta-L-rhamnose; dTDP-glucose; dTDP-6-deoxy-beta-L-talose; dTDP-L-rhamnose; dTDP-4-amino-4,6-dideoxy-D-glucose; dTDP-D-glucuronate; dTDP-3,4-dioxo-2,6-dideoxy-D-glucose; dTDP-D-fucose; dTDP-4-dimethylamino-4,6-dideoxy-5-C-methyl-D-allose; dTDP-4-oxo-5-C-methyl-L-rhamnose; dTDP-4-amino-4,6-dideoxy-5-C-methyl-D-allose; dTDP-4-oxo-6-deoxy-D-glucose; dTDP-3-oxo-6-deoxy-D-glucose; dTDP-3-oxo-4,6-dideoxy-D-glucose; dTDP-3-amino-3,4,6-trideoxy-D-glucose; dTDP-D-desosamine; dTDP-6-deoxy-D-allose; dTDP-3-methyl-4-oxo-2,6-dideoxy-L-allose; dTDP-L-mycarose; Maltol; dTDP-L-megosamine; dTDP-L-olivose; dTDP-L-oleandrose; dTDP-4-oxo-2,6-dideoxy-D-glucose; dTDP-3-amino-3,6-dideoxy-D-glucose; dTDP-4-oxo-6-deoxy-D-allose; dTDP-4-oxo-2,6-dideoxy-L-mannose; dTDP-4-oxo-2,6-dideoxy-D-allose; dTDP-D-mycaminose; dTDP-3-amino-2,3,6-trideoxy-4-keto-D-glucose; dTDP-5-dimethyl-L-lyxose; dTDP-3-oxo-2,6-dideoxy-D-glucose; dTDP-2,6-dideoxy-D-kanosamine; dTDP-D-angolosamine; dTDP-4-oxo-2,3,6-trideoxy-D-glucose; dTDP-4-amino-2,3,4,6-tetradeoxy-D-glucose; dTDP-D-forosamine; dTDP-3-methyl-4-oxo-2,6-dideoxy-D-glucose; dTDP-3-amino-3,6-dideoxy-alpha-D-galactopyranose; dTDP-3-dimethylamino-3,6-dideoxy-alpha-D-galactopyranose; dTDP-3-dehydro-6-deoxy-alpha-D-galactopyranose; dTDP-3-acetamido-3,6-dideoxy-alpha-D-galactopyranose; dTDP-alpha-D-fucofuranose; dTDP-3-O-methyl-4-oxo-2,6-dideoxy-L-mannose; dTDP-3-N,N-dimethylamino-2,3,6-trideoxy-4-keto-D-glucose; dTDP-3-N,N-dimethylamino-4-oxo-2,3,6-trideoxy-L-allose; dTDP-4-hydroxyamino-4,6-dideoxy-alpha-D-glucose; dTDP-4-deoxy-4-thio-alpha-D-digitoxose; dTDP-3-O-methyl-beta-L-rhamnose; dTDP-4-oxo-alpha-D-xylose; dTDP-4-oxo-2-deoxy-alpha-D-pentos-2-ene; dTDP-4-oxo-2-deoxy-beta-L-xylose; dTDP-4-amino-2,4-dideoxy-beta-L-xylose; dTDP-4-methylamino-2,4-dideoxy-beta-L-xylose; dTDP-4-ethylamino-3-O-methyl-2,4-dideoxy-L-threo-pentopyranose; dTDP-3-methyl-4-oxo-alpha-D-ribopyranose; dTDP-madurosamine

The pathway described above: Polyketide sugar unit biosynthesis - Ancylobacter polymorphus
KEGG pathway apol00523
Class: Metabolism > Metabolism of terpenoids and polyketides

Modules complete in this genome
* dTDP-L-Rha biosynthesis, Glc-1P => dTDP-L-Rha (M00793)

Related pathways
* Novobiocin biosynthesis; Amino sugar and nucleotide sugar metabolism; Streptomycin biosynthesis
